Organism: Arthrobacter alpinus. Proteins placed by automatic annotation (unreviewed entries).

Sub-pathway: 2-amino-4-hydroxy-6-hydroxymethyl-7,8-dihydropteridine diphosphate from 7,8-dihydroneopterin triphosphate
Step 3 of 4: dihydroneopterin aldolase (EC 4.1.2.25). Genes: AOC05_16285 (A0A0M4QRW0)
  7,8-dihydroneopterin = 6-hydroxymethyl-7,8-dihydropterin + glycolaldehyde [RHEA:10540]
Step 4 of 4: 2-amino-4-hydroxy-6-hydroxymethyldihydropteridine diphosphokinase (EC 2.7.6.3). Genes: AOC05_16290 (A0A0M4QHZ8)
  6-hydroxymethyl-7,8-dihydropterin + ATP = (7,8-dihydropterin-6-yl)methyl diphosphate + AMP + H(+) [RHEA:11412]

Sub-pathway: 7,8-dihydrofolate from 2-amino-4-hydroxy-6-hydroxymethyl-7,8-dihydropteridine diphosphate and 4-aminobenzoate
Step 1 of 2: dihydropteroate synthase (EC 2.5.1.15). Genes: AOC05_16280 (A0A0M3UGQ3)
  (7,8-dihydropterin-6-yl)methyl diphosphate + 4-aminobenzoate = 7,8-dihydropteroate + diphosphate [RHEA:19949]

Sub-pathway: 5,6,7,8-tetrahydrofolate from 7,8-dihydrofolate
Step 1 of 1: dihydrofolate reductase (EC 1.5.1.3). Genes: AOC05_13015 (A0A0M3UGF6)
  (6S)-5,6,7,8-tetrahydrofolate + NADP(+) = 7,8-dihydrofolate + NADPH + H(+) [RHEA:15009]

Not placed at a step:
Other members. Genes: AOC05_11015 (A0A0M4QX79)

Pathway: tetrahydrofolate biosynthesis (cofactor biosynthesis) in Arthrobacter alpinus.
